Complex: Predicted complex ITGB5-LOXL2
Organism: Homo sapiens
Complex Portal accession: CPX-13026

Components:
- ITGB5 (Integrin beta-5, UniProt P18084)
- LOXL2 (Lysyl oxidase homolog 2, UniProt Q9Y4K0)

hu.MAP: huMAP3_04904.1
Evidence: machine learning method evidence used in automatic assertion (ECO:0008004)